Vibrio natriegens NBRC 15636 = ATCC 14048 = DSM 759
===================================================

Carbohydrate-active enzymes of this genome, by CAZy family (locus or protein name [GenBank protein]).
Taxonomy ID: 1219067
Lineage: cellular organisms; Bacteria; Pseudomonadati; Pseudomonadota; Gammaproteobacteria; Vibrionales; Vibrionaceae; Vibrio; Vibrio harveyi group; Vibrio natriegens
Glycoside Hydrolases (GH) in 48 proteins; GlycosylTransferases (GT) in 38 proteins; Polysaccharide Lyases (PL) in 2 proteins; Carbohydrate Esterases (CE) in 3 proteins; Carbohydrate-Binding Modules (CBM) in 13 proteins

GH1 (5): VER99_17150 [WRS51251.1]; VER99_17160 [WRS51253.1]; VER99_15370 [WRS50906.1]; VER99_06635 [WRS49752.1]; VER99_04660 [WRS49379.1]
GH2 (1): VER99_18900 [WRS49974.1]
GH3 (2): VER99_20340 [WRS50249.1]; VER99_02515 (NagZ) [WRS48998.1]
GH9 (1): VER99_11415 [WRS48001.1]
GH13 (5): VER99_20330 [WRS50247.1]; VER99_19185 [WRS50029.1]; VER99_19260 [WRS50043.1]; VER99_03375 (TreC) [WRS49160.1]; VER99_00035 [WRS48526.1]
GH18+CBM5 (1): VER99_18395 [WRS51480.1]
GH19 (1): VER99_22235 [WRS50609.1]
GH20 (2): VER99_11425 [WRS48003.1]; VER99_08355 [WRS47422.1]
GH23 (5): VER99_19950 [WRS50173.1]; VER99_02565 [WRS49008.1]; VER99_02540 (SltY) [WRS49003.1]; VER99_12145 (MltC) [WRS48130.1]; VER99_03145 (MltF) [WRS49114.1]
GH23+CBM50+CBM50+CBM50 (1): VER99_10540 [WRS47836.1]
GH29 (2): VER99_10030 [WRS47737.1]; VER99_10045 [WRS47740.1]
GH32 (2): VER99_18955 [WRS49984.1]; VER99_06210 [WRS49672.1]
GH36 (2): VER99_22040 [WRS50572.1]; VER99_05670 [WRS49570.1]
GH43 (1): VER99_18790 [WRS51555.1]
GH68 (1): VER99_18950 [WRS49983.1]
GH73 (1): VER99_03795 (FlgJ) [WRS49219.1]
GH77 (1): VER99_19245 (MalQ) [WRS50040.1]
GH88 (1): VER99_18920 [WRS49977.1]
GH94 (1): VER99_11430 [WRS48004.1]
GH102 (1): VER99_10890 (MltA) [WRS47903.1]
GH103 (1): VER99_04205 [WRS49300.1]
GH112 (1): VER99_18925 (GnpA) [WRS49978.1]
GH154 (1): VER99_18865 [WRS49967.1]
GHnc (3): VER99_11675 [WRS48051.1]; VER99_09390 (MltG) [WRS47619.1]; VER99_03410 [WRS49166.1]
GT1 (1): VER99_01750 [WRS48851.1]
GT2 (8): VER99_01195 [WRS48743.1]; VER99_11040 [WRS47931.1]; VER99_01105 [WRS48725.1]; VER99_11025 [WRS47928.1]; VER99_09245 [WRS47590.1]; VER99_01075 [WRS48719.1]; VER99_01100 [WRS48724.1]; VER99_08565 [WRS47463.1]
GT4 (10): VER99_19845 [WRS50152.1]; VER99_19830 [WRS50150.1]; VER99_00910 [WRS48687.1]; VER99_08530 [WRS47457.1]; VER99_08560 [WRS47462.1]; VER99_08520 [WRS47455.1]; VER99_00925 [WRS48690.1]; VER99_01200 [WRS48744.1]; VER99_01190 [WRS48742.1]; VER99_08525 [WRS47456.1]
GT5 (1): VER99_05045 (GlgA) [WRS49454.1]
GT9 (3): VER99_00920 [WRS48689.1]; VER99_00960 (WaaF) [WRS48697.1]; VER99_00915 [WRS48688.1]
GT19 (1): VER99_10585 (LpxB) [WRS47844.1]
GT28 (1): VER99_02130 (MurG) [WRS48924.1]
GT30 (1): VER99_00955 (WaaA) [WRS48696.1]
GT35 (1): VER99_19240 [WRS50039.1]
GT51 (4): VER99_16375 (MrcB) [WRS51103.1]; VER99_19255 (MtgA) [WRS50042.1]; VER99_12850 [WRS48236.1]; VER99_11495 (MrcB) [WRS48017.1]
GT119 (2): VER99_02125 (FtsW) [WRS48923.1]; VER99_03415 (RodA) [WRS49167.1]
GT121 (1): VER99_08540 [WRS49924.1]
GTnc (4): VER99_01030 [WRS48710.1]; VER99_01080 [WRS48720.1]; VER99_08550 [WRS47460.1]; VER99_00950 [WRS48695.1]
PL8 (1): VER99_18930 [WRS49979.1]
PL8+CBMnc (1): VER99_08585 [WRS47467.1]
CE4 (1): VER99_06840 (PuuE) [WRS49793.1]
CE9 (1): VER99_03980 (NagA) [WRS49256.1]
CE11 (1): VER99_02155 (LpxC) [WRS48928.1]
CBM5+GH18+CBM5 (1): VER99_22385 [WRS50639.1]
CBM34+GH13 (1): VER99_09525 (MalZ) [WRS47645.1]
CBM41+CBM48+GH13 (1): VER99_19190 (PulA) [WRS50030.1]
CBM48+GH13 (2): VER99_19165 (GlgX) [WRS50025.1]; VER99_19250 (GlgB) [WRS50041.1]
CBM50 (2): VER99_14335 [WRS48474.1]; VER99_11805 [WRS48067.1]
CBM50+CBM50+CBM50 (1): VER99_13145 [WRS48293.1]
CBM69 (1): VER99_19180 [WRS50028.1]